L-arginine biosynthesis in Haloarcula marismortui ATCC 43049

Class: Amino-acid biosynthesis. Proteins placed by automatic annotation (unreviewed entries).

Sub-pathway: carbamoyl phosphate from bicarbonate
Step 1 of 1: carbamoyl-phosphate synthase (glutamine-hydrolyzing) (EC 6.3.5.5). Genes: carA (rrnAC3363, Q5UXF1)
  hydrogencarbonate + L-glutamine + 2 ATP + H2O = carbamoyl phosphate + L-glutamate + 2 ADP + phosphate + 2 H(+) [RHEA:18633]
  L-glutamine + H2O = L-glutamate + NH4(+) [RHEA:15889]
Step 1 of 1: carbamoyl-phosphate synthase (glutamine-hydrolyzing) (EC 6.3.5.5); carbamoyl-phosphate synthase (ammonia) (EC 6.3.4.16). Genes: carB (rrnAC3360, Q5UXF4)
  hydrogencarbonate + L-glutamine + 2 ATP + H2O = carbamoyl phosphate + L-glutamate + 2 ADP + phosphate + 2 H(+) [RHEA:18633]
  hydrogencarbonate + NH4(+) + 2 ATP = carbamoyl phosphate + 2 ADP + phosphate + 2 H(+) [RHEA:18029]

Sub-pathway: L-arginine from L-ornithine and carbamoyl phosphate
Step 1 of 3: ornithine carbamoyltransferase (EC 2.1.3.3). Genes: arcB (rrnAC2672, Q5UZ54)
  carbamoyl phosphate + L-ornithine = L-citrulline + phosphate + H(+) [RHEA:19513]

Not placed at a step:
Member: [amino-group carrier protein]-L-glutamate 6-kinase (EC 2.7.2.19); [amino-group carrier protein]-L-2-aminoadipate 6-kinase (EC 2.7.2.17). Genes: argB2 (rrnAC2676, Q5UZ51)
  [amino-group carrier protein]-C-terminal-gamma-(L-glutamyl)-L-glutamate + ATP = [amino-group carrier protein]-C-terminal-gamma-(5-phospho-L-glutamyl)-L-glutamate + ADP [RHEA:52632]
  [amino-group carrier protein]-C-terminal-N-(1,4-dicarboxybutan-1-yl)-L-glutamine + ATP = [amino-group carrier protein]-C-terminal-N-(1-carboxy-5-phosphooxy-5-oxopentan-1-yl)-L-glutamine + ADP [RHEA:41944]
Member: [amino-group carrier protein]-gamma-(L-ornithyl)-L-glutamate aminotransferase (EC 2.6.1.124); [amino group carrier protein]-gamma-(L-lysyl)-L-glutamate aminotransferase (EC 2.6.1.118). Genes: argD (rrnAC2675, Q5UZ52)
  [amino-group carrier protein]-C-terminal-gamma-(L-ornithyl)-L-glutamate + 2-oxoglutarate = [amino-group carrier protein]-C-terminal-gamma-(L-glutamyl-5-semialdehyde)-L-glutamate + L-glutamate [RHEA:52672]
  [amino-group carrier protein]-C-terminal-gamma-(L-lysyl)-L-glutamate + 2-oxoglutarate = [amino-group carrier protein]-C-terminal-N-(1-carboxy-5-oxopentan-1-yl)-L-glutamine + L-glutamate [RHEA:41952]
Member: [amino group carrier protein]-ornithine hydrolase (EC 3.5.1.132); [amino group carrier protein]-lysine hydrolase (EC 3.5.1.130). Genes: gltCP (rrnAC2674, Q5UZ53)
  [amino-group carrier protein]-C-terminal-gamma-(L-ornithyl)-L-glutamate + H2O = [amino-group carrier protein]-C-terminal-L-glutamate + L-ornithine [RHEA:52676]
  [amino-group carrier protein]-C-terminal-gamma-(L-lysyl)-L-glutamate + H2O = [amino-group carrier protein]-C-terminal-L-glutamate + L-lysine [RHEA:48684]
